One subsystem of ecModel_batch_curated (Yeast-Species-GEMs, ec_Tetrapisispora_blattae_GEM), a genome-scale metabolic model of Henningerozyma blattae: 3 reactions and 3 genes.

reaction | equation | compartment | EC | gene rule | PMID
squalene epoxidase (NAD) | H+ + NADH + oxygen + squalene -> (S)-2,3-epoxysqualene + H2O + NAD | endoplasmic reticulum | 1.14.14.17 | I2H1Z3_TETBL or I2H7Z7_TETBL | -
squalene epoxidase (NADP) | H+ + NADPH + oxygen + squalene -> (S)-2,3-epoxysqualene + H2O + NADP(+) | endoplasmic reticulum | 1.14.14.17 | I2H1Z3_TETBL or I2H7Z7_TETBL | -
squalene synthase | 2 farnesyl diphosphate + H+ + NADPH -> 2 diphosphate + NADP(+) + squalene | cytoplasm | 2.5.1.21 | I2H381_TETBL | -

Subsystem: Sesquiterpenoid and triterpenoid biosynthesis